# Ribosome biogenesis in eukaryotes - Mycobacterium novum
KEGG pathway mnm03008
Organism: Mycobacterium novum (Prokaryotes > Bacteria > Actinomycetota > Mycobacterium)
Projected from a reference pathway through KEGG orthologs, so not all of it need apply to this organism.
Only part of this genome's gene assignments is listed here.
Class: Genetic Information Processing > Translation

[Genes]
* rnc (MNVM_33920): ribonuclease 3 [K03685; EC 3.1.26.3]
* orn (MNVM_04920): oligoribonuclease [K13288; EC 3.1.-.-]
